One subsystem of phaeogem Laminaria digitata MALE, a genome-scale metabolic model of Laminaria digitata: 4 reactions and 13 genes.

1. dolichyl-phosphate-mannose-protein mannosyltransferase
   a dolichyl β-D-mannosyl phosphate + a [protein]-(L-serine/L-threonine) => a dolichyl phosphate + a 3-O-(α-D-mannosyl)-(Ser/Thr)-[protein] + H+  (cytosol)
   Genes: (L_digitata_M_contig12681_1_1) or (L_digitata_M_contig30521_1_1 and L_digitata_M_contig107693_1_1 and L_digitata_M_contig17341_2_1) or (L_digitata_M_contig107693_1_1 and L_digitata_M_contig30521_1_1) or (L_digitata_M_contig58930_1_1) or (L_digitata_M_contig17341_2_1) or (L_digitata_M_contig93749_1_1 and L_digitata_M_contig58930_1_1) or (L_digitata_M_contig782_1_1)

2. GDP-Man:DolP mannosyltransferase
   GDP-α-D-mannose + a dolichyl phosphate => a dolichyl β-D-mannosyl phosphate + GDP  (cytosol)
   Genes: (L_digitata_M_contig107693_1_1 and L_digitata_M_contig30521_1_1) or (L_digitata_M_contig30521_1_1 and L_digitata_M_contig107693_1_1 and L_digitata_M_contig17341_2_1) or (L_digitata_M_contig98175_1_1) or (L_digitata_M_contig130252_1_1 and L_digitata_M_contig117121_1_1 and L_digitata_M_contig38062_2_1) or (L_digitata_M_contig782_1_1) or (L_digitata_M_contig17341_2_1)

3. RXN-19399
   UDP-N-acetyl-α-D-glucosamine + a 3-O-(α-D-mannosyl)-(Ser/Thr)-[protein] => a 3-O-[N-acetyl-β-D-glucosaminyl-(1→4)-α-D-mannosyl)]-(Ser/Thr)-[protein] + UDP + H+  (cytosol)
   Genes: L_digitata_M_contig30776_1_1

4. RXN-19398
   UDP-N-acetyl-α-D-galactosamine + a 3-O-[N-acetyl-β-D-glucosaminyl-(1→4)-α-D-mannosyl)]-(Ser/Thr)-[protein] => a 3-O-[N-acetyl-β-D-galactosaminyl-(1→3)-N-acetyl-β-D-glucosaminyl-(1→4)-α-D-mannosyl]-(Ser/Thr)-[protein] + UDP + H+  (cytosol)
   Genes: L_digitata_M_contig32836_1_1

Genes: L_digitata_M_contig12681_1_1, L_digitata_M_contig30521_1_1, L_digitata_M_contig107693_1_1, L_digitata_M_contig17341_2_1, L_digitata_M_contig58930_1_1, L_digitata_M_contig93749_1_1, L_digitata_M_contig782_1_1, L_digitata_M_contig98175_1_1, L_digitata_M_contig130252_1_1, L_digitata_M_contig117121_1_1, L_digitata_M_contig38062_2_1, L_digitata_M_contig32836_1_1, L_digitata_M_contig30776_1_1

Subsystem: protein O-mannosylation III (mammals, core M3)